Pathway: Oxidative phosphorylation - Streptomyces liliifuscus
KEGG pathway slf00190
Organism: Streptomyces liliifuscus (Prokaryotes > Bacteria > Actinomycetota > Streptomyces)
Genes are placed on KEGG's reference pathway by orthology. The organism may not use every step.
Class: Metabolism > Energy metabolism

[Reactions]
Succinate + Quinone => Fumarate + Hydroquinone. Quinone + Succinate <=> Hydroquinone + Fumarate (R02164, EC 1.3.5.1). Catalysed by succinate dehydrogenase flavoprotein subunit: JEQ17_02445, JEQ17_07470, JEQ17_17130, JEQ17_18350; succinate dehydrogenase iron-sulfur subunit: JEQ17_07465, JEQ17_17135, JEQ17_18355; succinate dehydrogenase cytochrome b subunit: JEQ17_07475, sdhC (JEQ17_18340); succinate dehydrogenase membrane anchor subunit: JEQ17_18345.
Ubiquinone + NADH + H+ => Ubiquinol + NAD+. Ubiquinone + NADH + H+ + 4 H+ <=> Ubiquinol + NAD+ + 4 H+ (R11945, EC 7.1.1.2). Catalysed by NADH-quinone oxidoreductase subunit A: JEQ17_27220, JEQ17_27465, JEQ17_43900; NADH-quinone oxidoreductase subunit B: JEQ17_27225, JEQ17_27470; NADH-quinone oxidoreductase subunit C: JEQ17_27230, JEQ17_27475; NADH-quinone oxidoreductase subunit D: JEQ17_26090, JEQ17_27235; NADH-quinone oxidoreductase subunit E: nuoE (JEQ17_27240); NADH-quinone oxidoreductase subunit F: JEQ17_10080, nuoF (JEQ17_27245); NADH-quinone oxidoreductase subunit G: JEQ17_27250; NADH-quinone oxidoreductase subunit H: nuoH (JEQ17_27255), JEQ17_27480, JEQ17_43890; NADH-quinone oxidoreductase subunit I: nuoI (JEQ17_27260); NADH-quinone oxidoreductase subunit J: JEQ17_27265, JEQ17_43885; NADH-quinone oxidoreductase subunit K: nuoK (JEQ17_27270), nuoK (JEQ17_27495); NADH-quinone oxidoreductase subunit L: nuoL (JEQ17_27275), JEQ17_27500, JEQ17_43875; NADH-quinone oxidoreductase subunit M: JEQ17_27280, JEQ17_27505, JEQ17_43870; NADH-quinone oxidoreductase subunit N: nuoN (JEQ17_27285), JEQ17_27510, JEQ17_43865; NAD(P)H-quinone oxidoreductase subunit 4L: JEQ17_43880.

[Other genes on the map]
JEQ17_01795: cytochrome d ubiquinol oxidase subunit II [K00426; EC 7.1.1.7]
JEQ17_01800: cytochrome ubiquinol oxidase subunit I [K00425; EC 7.1.1.7]
JEQ17_02355: FAD-dependent oxidoreductase [K03885; EC 1.6.5.9]
JEQ17_04150: NAD(P)/FAD-dependent oxidoreductase [K03885; EC 1.6.5.9]
ctaD (JEQ17_06305): cytochrome c oxidase subunit I [K02274; EC 7.1.1.9]
JEQ17_06605: cytochrome bc complex cytochrome b subunit [K03891; EC 7.1.1.8]
JEQ17_10420: FAD-dependent oxidoreductase [K03885; EC 1.6.5.9]
JEQ17_15680: F0F1 ATP synthase subunit epsilon [K02114]
atpD (JEQ17_15685): F0F1 ATP synthase subunit beta [K02112; EC 7.1.2.2, 7.2.2.1]
JEQ17_15690: F0F1 ATP synthase subunit gamma [K02115]
JEQ17_15695: F0F1 ATP synthase subunit alpha [K02111; EC 7.1.2.2, 7.2.2.1]
JEQ17_15700: F0F1 ATP synthase subunit delta [K02113]
JEQ17_15705: F0F1 ATP synthase subunit B [K02109]
atpE (JEQ17_15710): ATP synthase F0 subunit C [K02110]
atpB (JEQ17_15715): F0F1 ATP synthase subunit A [K02108]
JEQ17_19265: NAD(P)/FAD-dependent oxidoreductase [K03885; EC 1.6.5.9]
JEQ17_21815: RNA degradosome polyphosphate kinase [K00937; EC 2.7.4.1]
JEQ17_22015: NAD(P)/FAD-dependent oxidoreductase [K03885; EC 1.6.5.9]
cydB (JEQ17_23180): cytochrome d ubiquinol oxidase subunit II [K00426; EC 7.1.1.7]
JEQ17_23185: cytochrome ubiquinol oxidase subunit I [K00425; EC 7.1.1.7]
JEQ17_26005: inorganic diphosphatase [K01507; EC 3.6.1.1]
ppk2 (JEQ17_26555): polyphosphate kinase 2 [K22468; EC 2.7.4.34]
coxB (JEQ17_33670): cytochrome c oxidase subunit II [K02275; EC 7.1.1.9]
ctaD (JEQ17_33675): cytochrome c oxidase subunit I [K02274; EC 7.1.1.9]
JEQ17_33680: cytochrome c oxidase subunit 4 [K27109; EC 7.1.1.9]
JEQ17_33695: heme-copper oxidase subunit III [K02276; EC 7.1.1.9]
JEQ17_33700: c-type cytochrome [K03889; EC 7.1.1.8]
JEQ17_33705: Rieske 2Fe-2S domain-containing protein [K03890; EC 7.1.1.8]
JEQ17_33710: cytochrome bc complex cytochrome b subunit [K03891; EC 7.1.1.8]
JEQ17_34380: cytochrome bc complex cytochrome b subunit [K03891; EC 7.1.1.8]
JEQ17_35140: protoheme IX farnesyltransferase [K02257; EC 2.5.1.141]
JEQ17_35160: heme A synthase [K02259; EC 1.17.99.9]
ppk2 (JEQ17_46240): polyphosphate kinase 2 [K22468; EC 2.7.4.34]
JEQ17_46320: FAD-dependent oxidoreductase [K03885; EC 1.6.5.9]

[Compounds on the reference map, across all species]
H2O; ATP; NAD+; NADH; Oxygen; ADP; Orthophosphate; Diphosphate; Succinate; H+; Fumarate; Triphosphate

[Modules complete in this genome]
NADH:quinone oxidoreductase, prokaryotes (M00144)
Succinate dehydrogenase, prokaryotes (M00149)
Cytochrome bc1 complex respiratory unit (M00151)
Cytochrome c oxidase, prokaryotes (M00155)
F-type ATPase, prokaryotes and chloroplasts (M00157)
